S-adenosyl-L-methionine biosynthesis in Psychrobacter frigidicola

Class: Amino-acid biosynthesis. Proteins placed by automatic annotation (unreviewed entries).

Sub-pathway: S-adenosyl-L-methionine from L-methionine
Step 1 of 1: methionine adenosyltransferase (EC 2.5.1.6). Genes: metK (ES754_01235, A0A5C7A321)
  L-methionine + ATP + H2O = S-adenosyl-L-methionine + phosphate + diphosphate [RHEA:21080]
